# Fatty acid biosynthesis - Rhodocyclaceae bacterium Thauera-like
KEGG pathway rbh00061
Organism: Rhodocyclaceae bacterium Thauera-like (Prokaryotes > Bacteria > Betaproteobacteria > unclassified Rhodocyclaceae)
Projected from a reference pathway through KEGG orthologs, so not all of it need apply to this organism.
Class: Metabolism > Lipid metabolism

Fatty acid biosynthesis, initiation (module M00082, complete in this genome)
1) Acetyl-CoA <=> Malonyl-CoA. ATP + Acetyl-CoA + HCO3- <=> ADP + Orthophosphate + Malonyl-CoA (R00742, EC 6.4.1.2). Catalysed by acetyl-CoA carboxylase, biotin carboxylase subunit: B4966_12750; acetyl-CoA carboxylase carboxyl transferase subunit alpha: B4966_02990; acetyl-CoA carboxylase carboxyl transferase subunit beta: B4966_04345; acetyl-CoA carboxylase biotin carboxyl carrier protein: B4966_12745.
2) Malonyl-CoA => Malonyl-[acyl-carrier protein]. Malonyl-CoA + Acyl-carrier protein <=> CoA + Malonyl-[acyl-carrier protein] (R01626, EC 2.3.1.39). Catalysed by [acyl-carrier-protein] S-malonyltransferase: B4966_05870.
3) From the substrate of step 1: Acetyl-CoA => Acetyl-[acyl-carrier protein]. Reaction R01624. No gene is listed for this step.
4) Acetyl-[acyl-carrier protein] + Malonyl-[acyl-carrier protein] => Acetoacetyl-[acp]. Acetyl-[acyl-carrier protein] + Malonyl-[acyl-carrier protein] <=> Acetoacetyl-[acp] + CO2 + Acyl-carrier protein (R04355, EC 2.3.1.179). Catalysed by 3-oxoacyl-[acyl-carrier-protein] synthase II: B4966_05885.
Alternative to steps 3-4: Acetyl-CoA + Malonyl-[acyl-carrier protein] => Acetoacetyl-[acp]. Acetyl-CoA + Malonyl-[acyl-carrier protein] <=> Acetoacetyl-[acp] + CoA + CO2 (R10707, EC 2.3.1.180). Catalysed by 3-oxoacyl-[acyl-carrier-protein] synthase III: B4966_05865.

Further reactions
Acetoacetyl-[acp] <=> (3R)-3-Hydroxybutanoyl-[acyl-carrier protein]. (3R)-3-Hydroxybutanoyl-[acyl-carrier protein] + NADP+ <=> Acetoacetyl-[acp] + NADPH + H+ (R04533, EC 1.1.1.100). Catalysed by 3-oxoacyl-[acyl-carrier protein] reductase: fabG (B4966_05875).
But-2-enoyl-[acyl-carrier protein] <=> Butyryl-[acp]. Butyryl-[acp] + NAD+ <=> But-2-enoyl-[acyl-carrier protein] + NADH + H+ (R04429, EC 1.3.1.9). Catalysed by enoyl-[acyl-carrier protein] reductase I: B4966_08350, B4966_07860.
But-2-enoyl-[acyl-carrier protein] <=> Butyryl-[acp]. Butyryl-[acp] + NADP+ <=> But-2-enoyl-[acyl-carrier protein] + NADPH + H+ (R04430, EC 1.3.1.10). Catalysed by enoyl-[acyl-carrier protein] reductase I: B4966_08350, B4966_07860.
Butyryl-[acp] + Malonyl-[acyl-carrier protein] => 3-Oxohexanoyl-[acp]. Butyryl-[acp] + Malonyl-[acyl-carrier protein] <=> 3-Oxohexanoyl-[acp] + CO2 + Acyl-carrier protein (R04952, EC 2.3.1.179). Catalysed by 3-oxoacyl-[acyl-carrier-protein] synthase II: B4966_05885.
3-Oxohexanoyl-[acp] <=> (3R)-3-Hydroxyhexanoyl-[acyl-carrier protein]. (3R)-3-Hydroxyhexanoyl-[acyl-carrier protein] + NADP+ <=> 3-Oxohexanoyl-[acp] + NADPH + H+ (R04953, EC 1.1.1.100). Catalysed by 3-oxoacyl-[acyl-carrier protein] reductase: fabG.
trans-Hex-2-enoyl-[acp] <=> Hexanoyl-[acp]. Hexanoyl-[acp] + NAD+ <=> trans-Hex-2-enoyl-[acp] + NADH + H+ (R04955, EC 1.3.1.9). Catalysed by enoyl-[acyl-carrier protein] reductase I: B4966_08350, B4966_07860.
trans-Hex-2-enoyl-[acp] <=> Hexanoyl-[acp]. Hexanoyl-[acp] + NADP+ <=> trans-Hex-2-enoyl-[acp] + NADPH + H+ (R04956, EC 1.3.1.10). Catalysed by enoyl-[acyl-carrier protein] reductase I: B4966_08350, B4966_07860.
Hexanoyl-[acp] + Malonyl-[acyl-carrier protein] => 3-Oxooctanoyl-[acp]. Hexanoyl-[acp] + Malonyl-[acyl-carrier protein] <=> 3-Oxooctanoyl-[acp] + CO2 + Acyl-carrier protein (R04957, EC 2.3.1.179). Catalysed by 3-oxoacyl-[acyl-carrier-protein] synthase II: B4966_05885.
3-Oxooctanoyl-[acp] <=> (3R)-3-Hydroxyoctanoyl-[acyl-carrier protein]. (3R)-3-Hydroxyoctanoyl-[acyl-carrier protein] + NADP+ <=> 3-Oxooctanoyl-[acp] + NADPH + H+ (R04536, EC 1.1.1.100). Catalysed by 3-oxoacyl-[acyl-carrier protein] reductase: fabG.
trans-Oct-2-enoyl-[acp] <=> Octanoyl-[acp]. Octanoyl-[acp] + NAD+ <=> trans-Oct-2-enoyl-[acp] + NADH + H+ (R04958, EC 1.3.1.9). Catalysed by enoyl-[acyl-carrier protein] reductase I: B4966_08350, B4966_07860.
trans-Oct-2-enoyl-[acp] <=> Octanoyl-[acp]. Octanoyl-[acp] + NADP+ <=> trans-Oct-2-enoyl-[acp] + NADPH + H+ (R04959, EC 1.3.1.10). Catalysed by enoyl-[acyl-carrier protein] reductase I: B4966_08350, B4966_07860.
Octanoyl-[acp] + Malonyl-[acyl-carrier protein] => 3-Oxodecanoyl-[acp]. Octanoyl-[acp] + Malonyl-[acyl-carrier protein] <=> 3-Oxodecanoyl-[acp] + CO2 + Acyl-carrier protein (R04960, EC 2.3.1.179). Catalysed by 3-oxoacyl-[acyl-carrier-protein] synthase II: B4966_05885.
3-Oxodecanoyl-[acp] <=> (3R)-3-Hydroxydecanoyl-[acyl-carrier protein]. (3R)-3-Hydroxydecanoyl-[acyl-carrier protein] + NADP+ <=> 3-Oxodecanoyl-[acp] + NADPH (R04534, EC 1.1.1.100). Catalysed by 3-oxoacyl-[acyl-carrier protein] reductase: fabG.
trans-Dec-2-enoyl-[acp] <=> Decanoyl-[acp]. Decanoyl-[acp] + NAD+ <=> trans-Dec-2-enoyl-[acp] + NADH + H+ (R04961, EC 1.3.1.9). Catalysed by enoyl-[acyl-carrier protein] reductase I: B4966_08350, B4966_07860.
trans-Dec-2-enoyl-[acp] <=> Decanoyl-[acp]. Decanoyl-[acp] + NADP+ <=> trans-Dec-2-enoyl-[acp] + NADPH + H+ (R04962, EC 1.3.1.10). Catalysed by enoyl-[acyl-carrier protein] reductase I: B4966_08350, B4966_07860.
Decanoyl-[acp] + Malonyl-[acyl-carrier protein] => 3-Oxododecanoyl-[acp]. Decanoyl-[acp] + Malonyl-[acyl-carrier protein] <=> 3-Oxododecanoyl-[acp] + CO2 + Acyl-carrier protein (R04963, EC 2.3.1.179). Catalysed by 3-oxoacyl-[acyl-carrier-protein] synthase II: B4966_05885.
3-Oxododecanoyl-[acp] <=> (3R)-3-Hydroxydodecanoyl-[acyl-carrier protein]. (3R)-3-Hydroxydodecanoyl-[acyl-carrier protein] + NADP+ <=> 3-Oxododecanoyl-[acp] + NADPH + H+ (R04964, EC 1.1.1.100). Catalysed by 3-oxoacyl-[acyl-carrier protein] reductase: fabG.
trans-Dodec-2-enoyl-[acp] <=> Dodecanoyl-[acyl-carrier protein]. Dodecanoyl-[acyl-carrier protein] + NAD+ <=> trans-Dodec-2-enoyl-[acp] + NADH + H+ (R04724, EC 1.3.1.9). Catalysed by enoyl-[acyl-carrier protein] reductase I: B4966_08350, B4966_07860.
trans-Dodec-2-enoyl-[acp] <=> Dodecanoyl-[acyl-carrier protein]. Dodecanoyl-[acyl-carrier protein] + NADP+ <=> trans-Dodec-2-enoyl-[acp] + NADPH + H+ (R04725, EC 1.3.1.10). Catalysed by enoyl-[acyl-carrier protein] reductase I: B4966_08350, B4966_07860.
Dodecanoyl-[acyl-carrier protein] + Malonyl-[acyl-carrier protein] => 3-Oxotetradecanoyl-[acp]. Dodecanoyl-[acyl-carrier protein] + Malonyl-[acyl-carrier protein] <=> 3-Oxotetradecanoyl-[acp] + CO2 + Acyl-carrier protein (R04726, EC 2.3.1.179). Catalysed by 3-oxoacyl-[acyl-carrier-protein] synthase II: B4966_05885.
3-Oxotetradecanoyl-[acp] <=> (3R)-3-Hydroxytetradecanoyl-[acyl-carrier protein]. (3R)-3-Hydroxytetradecanoyl-[acyl-carrier protein] + NADP+ <=> 3-Oxotetradecanoyl-[acp] + NADPH + H+ (R04566, EC 1.1.1.100). Catalysed by 3-oxoacyl-[acyl-carrier protein] reductase: fabG.
trans-Tetradec-2-enoyl-[acp] <=> Tetradecanoyl-[acp]. Tetradecanoyl-[acp] + NAD+ <=> trans-Tetradec-2-enoyl-[acp] + NADH + H+ (R04966, EC 1.3.1.9). Catalysed by enoyl-[acyl-carrier protein] reductase I: B4966_08350, B4966_07860.
trans-Tetradec-2-enoyl-[acp] <=> Tetradecanoyl-[acp]. Tetradecanoyl-[acp] + NADP+ <=> trans-Tetradec-2-enoyl-[acp] + NADPH + H+ (R04967, EC 1.3.1.10). Catalysed by enoyl-[acyl-carrier protein] reductase I: B4966_08350, B4966_07860.
Tetradecanoyl-[acp] + Malonyl-[acyl-carrier protein] => 3-Oxohexadecanoyl-[acp]. Tetradecanoyl-[acp] + Malonyl-[acyl-carrier protein] <=> 3-Oxohexadecanoyl-[acp] + CO2 + Acyl-carrier protein (R04968, EC 2.3.1.179). Catalysed by 3-oxoacyl-[acyl-carrier-protein] synthase II: B4966_05885.
3-Oxohexadecanoyl-[acp] <=> (3R)-3-Hydroxypalmitoyl-[acyl-carrier protein]. (3R)-3-Hydroxypalmitoyl-[acyl-carrier protein] + NADP+ <=> 3-Oxohexadecanoyl-[acp] + NADPH + H+ (R04543, EC 1.1.1.100). Catalysed by 3-oxoacyl-[acyl-carrier protein] reductase: fabG.
trans-Hexadec-2-enoyl-[acp] <=> Hexadecanoyl-[acp]. Hexadecanoyl-[acp] + NAD+ <=> trans-Hexadec-2-enoyl-[acp] + NADH + H+ (R04969, EC 1.3.1.9). Catalysed by enoyl-[acyl-carrier protein] reductase I: B4966_08350, B4966_07860.
trans-Hexadec-2-enoyl-[acp] <=> Hexadecanoyl-[acp]. Hexadecanoyl-[acp] + NADP+ <=> trans-Hexadec-2-enoyl-[acp] + NADPH + H+ (R04970, EC 1.3.1.10). Catalysed by enoyl-[acyl-carrier protein] reductase I: B4966_08350, B4966_07860.
Hexadecanoic acid => Palmitoyl-CoA. ATP + Hexadecanoic acid + CoA <=> AMP + Palmitoyl-CoA + Diphosphate (R01280, EC 6.2.1.3). Catalysed by long-chain-fatty-acid---CoA ligase: B4966_04265, B4966_02070.
Acyl-[acyl-carrier protein] + Malonyl-[acyl-carrier protein] => 3-Oxoacyl-[acyl-carrier protein]. Acyl-[acyl-carrier protein] + Malonyl-[acyl-carrier protein] <=> 3-Oxoacyl-[acyl-carrier protein] + CO2 + Acyl-carrier protein (R02768, EC 2.3.1.179). Catalysed by 3-oxoacyl-[acyl-carrier-protein] synthase II: B4966_05885.
3-Oxoacyl-[acyl-carrier protein] <=> (3R)-3-Hydroxyacyl-[acyl-carrier protein]. (3R)-3-Hydroxyacyl-[acyl-carrier protein] + NADP+ <=> 3-Oxoacyl-[acyl-carrier protein] + NADPH + H+ (R02767, EC 1.1.1.100). Catalysed by 3-oxoacyl-[acyl-carrier protein] reductase: fabG.
trans-2,3-Dehydroacyl-[acyl-carrier protein] <=> Acyl-[acyl-carrier protein]. Acyl-[acyl-carrier protein] + NAD+ <=> trans-2,3-Dehydroacyl-[acyl-carrier protein] + NADH + H+ (R01403, EC 1.3.1.9). Catalysed by enoyl-[acyl-carrier protein] reductase I: B4966_08350, B4966_07860.
trans-2,3-Dehydroacyl-[acyl-carrier protein] <=> Acyl-[acyl-carrier protein]. Acyl-[acyl-carrier protein] + NADP+ <=> trans-2,3-Dehydroacyl-[acyl-carrier protein] + NADPH + H+ (R01404, EC 1.3.1.10). Catalysed by enoyl-[acyl-carrier protein] reductase I: B4966_08350, B4966_07860.
Hexadecanoyl-[acp] + Malonyl-[acyl-carrier protein] => 3-Oxostearoyl-[acp]. Hexadecanoyl-[acp] + Malonyl-[acyl-carrier protein] <=> 3-Oxostearoyl-[acp] + Acyl-carrier protein + CO2 (R07762, EC 2.3.1.179). Catalysed by 3-oxoacyl-[acyl-carrier-protein] synthase II: B4966_05885.
3-Oxostearoyl-[acp] <=> (3R)-3-Hydroxyoctadecanoyl-[acyl-carrier protein]. 3-Oxostearoyl-[acp] + NADPH + H+ <=> (3R)-3-Hydroxyoctadecanoyl-[acyl-carrier protein] + NADP+ (R07763, EC 1.1.1.100). Catalysed by 3-oxoacyl-[acyl-carrier protein] reductase: fabG.
(2E)-Octadecenoyl-[acp] <=> Octadecanoyl-[acyl-carrier protein]. (2E)-Octadecenoyl-[acp] + NADH + H+ <=> Octadecanoyl-[acyl-carrier protein] + NAD+ (R07765, EC 1.3.1.9). Catalysed by enoyl-[acyl-carrier protein] reductase I: B4966_08350, B4966_07860.
Long-chain fatty acid => Long-chain acyl-CoA. ATP + Long-chain fatty acid + CoA <=> AMP + Diphosphate + Long-chain acyl-CoA (R00390, EC 6.2.1.3). Catalysed by long-chain-fatty-acid---CoA ligase: B4966_04265, B4966_02070.

Compounds on the reference map, across all species
Acetyl-CoA; Malonyl-CoA; Palmitoyl-CoA; Acyl-[acyl-carrier protein]; Acyl-carrier protein; Hexadecanoic acid; Malonate; Long-chain fatty acid; 3-Oxoacyl-[acyl-carrier protein]; trans-2,3-Dehydroacyl-[acyl-carrier protein]; (9Z)-Octadecenoic acid; Oleoyl-[acyl-carrier protein]; Malonyl-[acyl-carrier protein]; (3R)-3-Hydroxyacyl-[acyl-carrier protein]; Octadecanoic acid; Decanoic acid; Dodecanoic acid; Long-chain acyl-CoA; Acetyl-[acyl-carrier protein]; Octadecanoyl-[acyl-carrier protein]; cis-Dec-3-enoyl-[acp]; But-2-enoyl-[acyl-carrier protein]; (3R)-3-Hydroxybutanoyl-[acyl-carrier protein]; (3R)-3-Hydroxydecanoyl-[acyl-carrier protein]; (3R)-3-Hydroxyoctanoyl-[acyl-carrier protein]; (3R)-3-Hydroxypalmitoyl-[acyl-carrier protein]; (3R)-3-Hydroxytetradecanoyl-[acyl-carrier protein]; Dodecanoyl-[acyl-carrier protein]; Acetoacetyl-[acp]; Butyryl-[acp]; 3-Oxohexanoyl-[acp]; (3R)-3-Hydroxyhexanoyl-[acyl-carrier protein]; trans-Hex-2-enoyl-[acp]; Hexanoyl-[acp]; 3-Oxooctanoyl-[acp]; trans-Oct-2-enoyl-[acp]; Octanoyl-[acp]; 3-Oxodecanoyl-[acp]; trans-Dec-2-enoyl-[acp]; Decanoyl-[acp]; 3-Oxododecanoyl-[acp]; (3R)-3-Hydroxydodecanoyl-[acyl-carrier protein]; trans-Dodec-2-enoyl-[acp]; 3-Oxotetradecanoyl-[acp]; trans-Tetradec-2-enoyl-[acp]; Tetradecanoyl-[acp]; 3-Oxohexadecanoyl-[acp]; trans-Hexadec-2-enoyl-[acp]; Hexadecanoyl-[acp]; Octanoic acid; Tetradecanoic acid; (9Z)-Hexadecenoic acid; 3-Oxostearoyl-[acp]; (3R)-3-Hydroxyoctadecanoyl-[acyl-carrier protein]; (2E)-Octadecenoyl-[acp]; Hexadecenoyl-[acyl-carrier protein]; Long-chain acyl-[acyl-carrier protein]; n-7 Unsaturated acyl-[acyl-carrier protein]

Modules complete in this genome
beta-Oxidation, acyl-CoA synthesis (M00086)
Fatty acid biosynthesis, initiation (M00082)

Related pathways
Citrate cycle (TCA cycle); Fatty acid degradation; beta-Alanine metabolism; Glycerolipid metabolism; Glycerophospholipid metabolism; Pyruvate metabolism; Lipoic acid metabolism
